Organism: Pusillimonas minor. Proteins placed by automatic annotation (unreviewed entries).

Sub-pathway: isopentenyl diphosphate from 1-deoxy-D-xylulose 5-phosphate
Step 1 of 6: 1-deoxy-D-xylulose-5-phosphate reductoisomerase (EC 1.1.1.267). Genes: dxr (GTU67_05725, A0A842HRD8)
  2-C-methyl-D-erythritol 4-phosphate + NADP(+) = 1-deoxy-D-xylulose 5-phosphate + NADPH + H(+) [RHEA:13717]
Step 2 of 6: 2-C-methyl-D-erythritol 4-phosphate cytidylyltransferase (EC 2.7.7.60). Genes: ispD (GTU67_02155, A0A842HKA4)
  2-C-methyl-D-erythritol 4-phosphate + CTP + H(+) = 4-CDP-2-C-methyl-D-erythritol + diphosphate [RHEA:13429]
Step 3 of 6: 4-(cytidine 5'-diphospho)-2-C-methyl-D-erythritol kinase (EC 2.7.1.148). Genes: ispE (GTU67_13660, A0A842HW16)
  4-CDP-2-C-methyl-D-erythritol + ATP = 4-CDP-2-C-methyl-D-erythritol 2-phosphate + ADP + H(+) [RHEA:18437]
Step 4 of 6: 2-C-methyl-D-erythritol 2,4-cyclodiphosphate synthase (EC 4.6.1.12). Genes: ispF (GTU67_02150, A0A842HP75)
  4-CDP-2-C-methyl-D-erythritol 2-phosphate = 2-C-methyl-D-erythritol 2,4-cyclic diphosphate + CMP [RHEA:23864]
Step 5 of 6: (E)-4-hydroxy-3-methylbut-2-enyl-diphosphate synthase (flavodoxin) (EC 1.17.7.3). Genes: ispG (GTU67_10225, A0A842HTZ8)
  (2E)-4-hydroxy-3-methylbut-2-enyl diphosphate + oxidized [flavodoxin] + H2O + 2 H(+) = 2-C-methyl-D-erythritol 2,4-cyclic diphosphate + reduced [flavodoxin] [RHEA:43604]
Step 6 of 6: 4-hydroxy-3-methylbut-2-enyl diphosphate reductase (EC 1.17.7.4). Genes: ispH (GTU67_01670, A0A842HIY9)
  dimethylallyl diphosphate + 2 oxidized [2Fe-2S]-[ferredoxin] + H2O = (2E)-4-hydroxy-3-methylbut-2-enyl diphosphate + 2 reduced [2Fe-2S]-[ferredoxin] + 2 H(+) [RHEA:24825]
  isopentenyl diphosphate + 2 oxidized [2Fe-2S]-[ferredoxin] + H2O = (2E)-4-hydroxy-3-methylbut-2-enyl diphosphate + 2 reduced [2Fe-2S]-[ferredoxin] + 2 H(+) [RHEA:24488]

Pathway: isopentenyl diphosphate biosynthesis via DXP pathway (isoprenoid biosynthesis) in Pusillimonas minor.
